Glycolysis / Gluconeogenesis in Chryseobacterium formosense LMG 24722
Subsystem of EMBL GEMs Chryseobacterium formosense LMG 24722, a genome-scale metabolic model of Chryseobacterium formosense LMG 24722. It holds 21 reactions and 26 genes.
The model file names no subsystems; reactions are grouped by the subsystem or pathway that their identifiers have in BiGG, VMH, KEGG or MetaCyc, so a group may be only a fragment of its pathway.

1. Alcohol dehydrogenase (ethanol, NADP), EC 1.1.1.1, 1.1.1.184, 1.1.1.2
   Ethanol + NADP+ ⇌ Acetaldehyde + H+ + NADPH  (cytosol)
   Genes: WP_034676788.1 or WP_034679185.1

2. Enolase, EC 4.2.1.11
   D-Glycerate 2-phosphate ⇌ H2O + Phosphoenolpyruvate  (cytosol)
   Genes: WP_034678044.1

3. Pyruvate kinase, EC 2.7.1.40
   ADP + H+ + Phosphoenolpyruvate → ATP + Pyruvate  (cytosol)
   Genes: WP_034679113.1 or WP_034679121.1

4. Glucose-1-phosphatase, EC 3.1.3.10
   D-Glucose 1-phosphate + H2O → D-Glucose + Phosphate  (periplasm)
   Genes: WP_034675780.1

5. Glycine-cleavage complex, EC 1.8.1.4
   NAD+ + Dihydrolipolprotein → H+ + NADH + Lipoylprotein  (cytosol)
   Genes: WP_034675685.1

6. Phosphoglycerate mutase, EC 5.4.2.12
   D-Glycerate 2-phosphate ⇌ 3-Phospho-D-glycerate  (cytosol)
   Genes: WP_034672650.1 or WP_034676485.1 or WP_034679544.1

7. Phosphoglycerate kinase, EC 2.7.2.3
   3-Phospho-D-glycerate + ATP ⇌ 3-Phospho-D-glyceroyl phosphate + ADP  (cytosol)
   Genes: WP_034672896.1

8. Glyceraldehyde-3-phosphate dehydrogenase, EC 1.2.1.59
   Glyceraldehyde 3-phosphate + NAD+ + Phosphate ⇌ 3-Phospho-D-glyceroyl phosphate + H+ + NADH  (cytosol)
   Genes: WP_034672512.1

9. Fructose 6-phosphate aldolase, EC 4.1.2
   D-Fructose 6-phosphate ⇌ Dihydroxyacetone + Glyceraldehyde 3-phosphate  (cytosol)

10. Fructose-bisphosphate aldolase, EC 4.1.2.13
   D-Fructose 1,6-bisphosphate ⇌ Dihydroxyacetone phosphate + Glyceraldehyde 3-phosphate  (cytosol)
   Genes: WP_034672743.1

11. Triose-phosphate isomerase, EC 5.3.1.1
   Dihydroxyacetone phosphate ⇌ Glyceraldehyde 3-phosphate  (cytosol)
   Genes: WP_034672896.1 or WP_034678589.1

12. Fructose-bisphosphatase, EC 3.1.3.11
   D-Fructose 1,6-bisphosphate + H2O → D-Fructose 6-phosphate + Phosphate  (cytosol)
   Genes: WP_034674206.1 or WP_034675149.1

13. Phosphofructokinase, EC 2.7.1.11
   ATP + D-Fructose 6-phosphate → ADP + D-Fructose 1,6-bisphosphate + H+  (cytosol)
   Genes: WP_034672511.1

14. Glucose-6-phosphate isomerase, EC 5.3.1.9
   D-Glucose 6-phosphate ⇌ D-Fructose 6-phosphate  (cytosol)
   Genes: WP_034677666.1

15. Glucose-6-phosphate phosphatase, EC 3.1.3.9
   D-Glucose 6-phosphate + H2O → D-Glucose + Phosphate  (cytosol)
   Genes: WP_034675705.1

16. Hexokinase (D-glucose:ATP), EC 2.7.1.2
   ATP + D-Glucose → ADP + D-Glucose 6-phosphate + H+  (cytosol)
   Genes: WP_034677574.1 or WP_034679365.1

17. 1,4-alpha-glucan branching enzyme (glycogen -> bglycogen), EC 2.4.1.18
   Glycogen → Branching glycogen  (cytosol)
   Genes: WP_034675776.1

18. Glycogen debranching enzyme (bglycogen -> glycogen), EC 2.4.1.18
   Branching glycogen → Glycogen  (cytosol)

19. Glycogen phosphorylase
   Glycogen + Phosphate → D-Glucose 1-phosphate  (cytosol)
   Genes: WP_034674021.1 or WP_034675776.1 or WP_034678378.1

20. Glucose-1-phosphate adenylyltransferase, EC 2.7.7.27
   ATP + D-Glucose 1-phosphate + H+ → ADPglucose + Diphosphate  (cytosol)
   Genes: WP_034675780.1

21. Glycogen synthase (ADPGlc), EC 2.4.1.21
   ADPglucose → ADP + Glycogen + H+  (cytosol)
   Genes: WP_034675779.1 or WP_034678117.1

Genes: WP_034676788.1, WP_034679185.1, WP_034678044.1, WP_034672743.1, WP_034674206.1, WP_034675149.1, WP_034675780.1, WP_034675705.1, WP_034672512.1, WP_034675685.1, WP_034675776.1, WP_034674021.1, WP_034678378.1, WP_034675779.1, WP_034678117.1, WP_034677574.1, WP_034679365.1, WP_034672511.1, WP_034677666.1, WP_034672896.1, WP_034672650.1, WP_034676485.1, WP_034679544.1, WP_034679113.1, WP_034679121.1, WP_034678589.1